D-erythroascorbate biosynthesis in Escovopsis weberi

Class: Cofactor biosynthesis. Proteins placed by automatic annotation (unreviewed entries).

Sub-pathway: dehydro-D-arabinono-1,4-lactone from D-arabinose
Step 2 of 2: D-arabinono-1,4-lactone oxidase (EC 1.1.3.37). Genes: ESCO_004155 (A0A0M9VVD8)
  D-arabinono-1,4-lactone + O2 = dehydro-D-arabinono-1,4-lactone + H2O2 + H(+) [RHEA:23756]
